# O-Antigen nucleotide sugar biosynthesis - Rufibacter sp. DG15C
KEGG pathway rud00541
Organism: Rufibacter sp. DG15C (Prokaryotes > Bacteria > Bacteroidota > Rufibacter)
Derived from the reference map by orthology, which does not show that the pathway is active here.
Class: Metabolism > Glycan biosynthesis and metabolism

The O-antigen is a repetitive glycan polymer with a repeat unit of two to six sugar residues, and comprises the outermost and immunogenic domain of the lipopolysaccharide (map00540). Most of the sugar residues are derived from nucleotide sugars and the genes for their biosynthesis seem to be well conserved among Gram-negative bacterial species. They include UDP-sugars synthesized from Glc-1P via UDP-Glc or from GlcNAc-1P via UDP-GlcNAc, GDP-sugars synthesized from Fru-6P via GDP-Man, and dTDP-sugars and CDP-sugars synthesized from Glc-1P via dTDP-Glc and CDP-Glc, respectively. CMP-sugars are also synthesized from UDP-GlcNAc. The O-antigen nucleotide sugar biosynthesis genes often form gene clusters with glycosyltransferase genes and other processing genes such as for translocation and polymerization.

[CMP-KDO biosynthesis, ribulose-5P => CMP-KDO (module M00063, complete in this genome)]
Step 1: D-Ribulose 5-phosphate <=> D-Arabinose 5-phosphate. D-Arabinose 5-phosphate <=> D-Ribulose 5-phosphate (R01530, EC 5.3.1.13). Catalysed by arabinose-5-phosphate isomerase: TH61_11225.
Step 2: D-Arabinose 5-phosphate => 3-Deoxy-D-manno-octulosonate 8-phosphate. 3-Deoxy-D-manno-octulosonate 8-phosphate + Orthophosphate <=> Phosphoenolpyruvate + D-Arabinose 5-phosphate + H2O (R03254, EC 2.5.1.55). Catalysed by 2-dehydro-3-deoxyphosphooctonate aldolase (KDO 8-P synthase): TH61_13920.
Step 3: 3-Deoxy-D-manno-octulosonate 8-phosphate => 3-Deoxy-D-manno-octulosonate. 3-Deoxy-D-manno-octulosonate 8-phosphate + H2O <=> 3-Deoxy-D-manno-octulosonate + Orthophosphate (R03350, EC 3.1.3.45). Catalysed by 3-deoxy-D-manno-octulosonate 8-phosphate phosphatase (KDO 8-P phosphatase): TH61_09005.
Step 4: 3-Deoxy-D-manno-octulosonate => CMP-3-deoxy-D-manno-octulosonate. CTP + 3-Deoxy-D-manno-octulosonate <=> Diphosphate + CMP-3-deoxy-D-manno-octulosonate (R03351, EC 2.7.7.38). Catalysed by 3-deoxy-manno-octulosonate cytidylyltransferase (CMP-KDO synthetase): TH61_13185.

[dTDP-L-Rha biosynthesis, Glc-1P => dTDP-L-Rha (module M00793, complete in this genome)]
Step 1: D-Glucose 1-phosphate => dTDP-glucose. dTTP + D-Glucose 1-phosphate <=> Diphosphate + dTDP-glucose (R02328, EC 2.7.7.24). Catalysed by glucose-1-phosphate thymidylyltransferase: TH61_06190, TH61_07310, TH61_07630.
Step 2: dTDP-glucose => dTDP-4-oxo-6-deoxy-D-glucose. dTDP-glucose <=> dTDP-4-oxo-6-deoxy-D-glucose + H2O (R06513, EC 4.2.1.46). Catalysed by dTDP-glucose 4,6-dehydratase: TH61_07300, TH61_11405.
Step 3: dTDP-4-oxo-6-deoxy-D-glucose <=> dTDP-4-dehydro-beta-L-rhamnose (R06514, EC 5.1.3.13). Catalysed by dTDP-4-dehydrorhamnose 3,5-epimerase: TH61_08760.
Step 4: dTDP-4-dehydro-beta-L-rhamnose => dTDP-L-rhamnose. dTDP-L-rhamnose + NADP+ <=> dTDP-4-dehydro-beta-L-rhamnose + NADPH + H+ (R02777, EC 1.1.1.133). Catalysed by dTDP-4-dehydrorhamnose reductase: TH61_11080.

[UDP-GalNAcA biosynthesis, UDP-GlcNAc => UDP-GalNAcA (module M01036, complete in this genome)]
Step 1: UDP-N-acetyl-alpha-D-glucosamine => UDP-N-acetyl-2-amino-2-deoxy-D-glucuronate. UDP-N-acetyl-alpha-D-glucosamine + 2 NAD+ + H2O <=> UDP-N-acetyl-2-amino-2-deoxy-D-glucuronate + 2 NADH + 2 H+ (R00421, EC 1.1.1.136). Catalysed by UDP-N-acetyl-D-glucosamine/UDP-N-acetyl-D-galactosamine dehydrogenase: TH61_07290.
Step 2: UDP-N-acetyl-2-amino-2-deoxy-D-glucuronate <=> UDP-N-acetyl-D-galactosaminuronic acid (R08706, EC 5.1.3.45). Catalysed by UDP-N-acetylglucosamine/UDP-N-acetyl-alpha-D-glucosaminouronate 4-epimerase: TH61_07305.
Step 3: From the substrate of step 1: UDP-N-acetyl-alpha-D-glucosamine <=> UDP-N-acetyl-D-galactosamine (R00418, EC 5.1.3.7). Catalysed by UDP-N-acetylglucosamine/UDP-N-acetyl-alpha-D-glucosaminouronate 4-epimerase: TH61_07305.
Step 4: UDP-N-acetyl-D-galactosamine => UDP-N-acetyl-D-galactosaminuronic acid. UDP-N-acetyl-D-galactosamine + 2 NAD+ + H2O <=> UDP-N-acetyl-D-galactosaminuronic acid + 2 NADH + 2 H+ (R06894, EC 1.1.1.-). Catalysed by UDP-N-acetyl-D-glucosamine/UDP-N-acetyl-D-galactosamine dehydrogenase: TH61_07290.

[ADP-LDmanHep biosynthesis, sedoheptulose-7P => ADP-LDmanHep (module M00064, partly present)]
Step 1: Sedoheptulose 7-phosphate <=> D-glycero-beta-D-manno-Heptose 7-phosphate (R05645, EC 5.3.1.28). Catalysed by D-sedoheptulose 7-phosphate isomerase: gmhA (TH61_04170).
Step 2: D-glycero-beta-D-manno-Heptose 7-phosphate => D-glycero-beta-D-manno-Heptose 1,7-bisphosphate. ATP + D-glycero-beta-D-manno-Heptose 7-phosphate <=> ADP + D-glycero-beta-D-manno-Heptose 1,7-bisphosphate (R05646, EC 2.7.1.167). Catalysed by D-glycero-beta-D-manno-heptose-7-phosphate kinase: TH61_11815.
Step 3: D-glycero-beta-D-manno-Heptose 1,7-bisphosphate => D-glycero-beta-D-manno-Heptose 1-phosphate. D-glycero-beta-D-manno-Heptose 1,7-bisphosphate + H2O <=> D-glycero-beta-D-manno-Heptose 1-phosphate + Orthophosphate (R05647, EC 3.1.3.82). Catalysed by D-glycero-D-manno-heptose 1,7-bisphosphate phosphatase: TH61_01050.
Step 4: D-glycero-beta-D-manno-Heptose 1-phosphate => ADP-D-glycero-beta-D-manno-heptose. Reaction R05644. No gene is listed for this step.
Step 5: ADP-D-glycero-beta-D-manno-heptose <=> ADP-L-glycero-beta-D-manno-heptose (R05176, EC 5.1.3.20). Catalysed by ADP-L-glycero-D-manno-heptose 6-epimerase: TH61_01165.

[UDP-ManNAc3NAcA biosynthesis, UDP-GlcNAc => UDP-ManNAc3NAcA (module M01035, partly present)]
Step 1: UDP-N-acetyl-alpha-D-glucosamine => UDP-N-acetyl-2-amino-2-deoxy-D-glucuronate. Reaction R00421 (TH61_07290), as in step 1 of module M01036.
Step 2: UDP-N-acetyl-2-amino-2-deoxy-D-glucuronate => UDP-2-acetamido-2-deoxy-alpha-D-ribo-hex-3-uluronate. UDP-N-acetyl-2-amino-2-deoxy-D-glucuronate + NAD+ <=> UDP-2-acetamido-2-deoxy-alpha-D-ribo-hex-3-uluronate + NADH + H+ (R10140, EC 1.1.1.335). Catalysed by UDP-N-acetyl-2-amino-2-deoxyglucuronate dehydrogenase: TH61_13615.
Step 3: UDP-2-acetamido-2-deoxy-alpha-D-ribo-hex-3-uluronate => UDP-2-acetamido-3-amino-2,3-dideoxy-alpha-D-glucuronate. UDP-2-acetamido-2-deoxy-alpha-D-ribo-hex-3-uluronate + L-Glutamate <=> UDP-2-acetamido-3-amino-2,3-dideoxy-alpha-D-glucuronate + 2-Oxoglutarate (R10141, EC 2.6.1.98). Catalysed by UDP-2-acetamido-2-deoxy-ribo-hexuluronate aminotransferase: TH61_13610.
Step 4: UDP-2-acetamido-3-amino-2,3-dideoxy-alpha-D-glucuronate => UDP-2,3-diacetamido-2,3-dideoxy-alpha-D-glucuronate. Acetyl-CoA + UDP-2-acetamido-3-amino-2,3-dideoxy-alpha-D-glucuronate <=> CoA + UDP-2,3-diacetamido-2,3-dideoxy-alpha-D-glucuronate (R10100, EC 2.3.1.201). Catalysed by UDP-2-acetamido-3-amino-2,3-dideoxy-glucuronate N-acetyltransferase: TH61_07285.
Step 5: UDP-2,3-diacetamido-2,3-dideoxy-alpha-D-glucuronate => UDP-2,3-diacetamido-2,3-dideoxy-alpha-D-mannuronate. Reaction R09600. No gene is listed for this step.

[GDP-DDmanHep biosynthesis, sedoheptulose-7P => GDP-DDmanHep (module M01028, partly present)]
Step 1: Sedoheptulose 7-phosphate <=> D-glycero-alpha-D-manno-Heptose 7-phosphate (R09769, EC 5.3.1.28). Catalysed by D-sedoheptulose 7-phosphate isomerase: gmhA.
Step 2: D-glycero-alpha-D-manno-Heptose 7-phosphate => D-glycero-alpha-D-manno-Heptose 1,7-bisphosphate. Reaction R09770. No gene is listed for this step.
Step 3: D-glycero-alpha-D-manno-Heptose 1,7-bisphosphate => D-glycero-alpha-D-manno-Heptose 1-phosphate. D-glycero-alpha-D-manno-Heptose 1,7-bisphosphate + H2O <=> D-glycero-alpha-D-manno-Heptose 1-phosphate + Orthophosphate (R09771, EC 3.1.3.83). Catalysed by D-glycero-D-manno-heptose 1,7-bisphosphate phosphatase: TH61_01050.
Step 4: D-glycero-alpha-D-manno-Heptose 1-phosphate => GDP-D-glycero-alpha-D-manno-heptose. Reaction R09772. No gene is listed for this step.

[Further reactions]
- UDP-glucose => UDP-glucuronate. UDP-glucose + H2O + 2 NAD+ <=> UDP-glucuronate + 2 NADH + 2 H+ (R00286, EC 1.1.1.22). Catalysed by UDPglucose 6-dehydrogenase: TH61_11400.
- dTDP-4-amino-4,6-dideoxy-D-glucose => dTDP-4-acetamido-4,6-dideoxy-D-glucose. Acetyl-CoA + dTDP-4-amino-4,6-dideoxy-D-glucose <=> CoA + dTDP-4-acetamido-4,6-dideoxy-D-glucose (R10174, EC 2.3.1.209). Catalysed by dTDP-4-amino-4,6-dideoxy-D-glucose acyltransferase: TH61_08920.
- D-Mannose 1-phosphate <=> GDP-mannose. GTP + D-Mannose 1-phosphate <=> Diphosphate + GDP-mannose (R00885, EC 2.7.7.13). Catalysed by mannose-1-phosphate guanylyltransferase: TH61_11220.

[Compounds on the reference map, across all species]
UDP-glucose; UDP-N-acetyl-alpha-D-glucosamine; UDP-alpha-D-galactose; D-Fructose 6-phosphate; GDP-mannose; D-Glucose 1-phosphate; CMP-N-acetylneuraminate; UDP-glucuronate; UDP-N-acetyl-D-galactosamine; N-Acetylneuraminate; D-Mannose 6-phosphate; GDP-L-fucose; CDP-glucose; UDP-D-galacturonate; D-Mannose 1-phosphate; N-Acetyl-D-mannosamine; dTDP-4-dehydro-beta-L-rhamnose; dTDP-glucose; UDP-N-acetyl-D-mannosamine; CDP-4-dehydro-6-deoxy-D-glucose; GDP-4-dehydro-6-deoxy-D-mannose; CDP-abequose; UDP-L-iduronate; GDP-6-deoxy-D-talose; GDP-6-deoxy-D-mannose; dTDP-6-deoxy-beta-L-talose; dTDP-L-rhamnose; CDP-3,6-dideoxy-D-glucose; CDP-3,6-dideoxy-D-mannose; UDP-alpha-D-galactofuranose; dTDP-4-amino-4,6-dideoxy-D-glucose; CDP-4-dehydro-3,6-dideoxy-D-glucose; dTDP-4-amino-4,6-dideoxy-D-galactose; N-Acetyl-alpha-D-glucosamine 1-phosphate; UDP-N-acetyl-2-amino-2-deoxy-D-glucuronate; UDP-2-acetamido-4-dehydro-2,6-dideoxyglucose; UDP-2-acetamido-4-amino-2,4,6-trideoxy-alpha-D-glucose; dTDP-4-acetamido-4,6-dideoxy-D-glucose; UDP-N-acetyl-D-mannosaminouronate; dTDP-D-fucose; dTDP-4-oxo-6-deoxy-D-glucose; dTDP-3-oxo-6-deoxy-D-glucose; dTDP-3-amino-3,6-dideoxy-D-glucose; UDP-N-acetyl-D-galactosaminuronic acid; CDP-4-dehydro-3,6-dideoxy-D-glucose epimer; CDP-ascarylose; UDP-2,3-diacetamido-2,3-dideoxy-alpha-D-glucuronate; UDP-2,3-diacetamido-2,3-dideoxy-alpha-D-mannuronate; UDP-2-acetamido-2,6-dideoxy-beta-L-arabino-hexos-4-ulose; dTDP-3-amino-3,6-dideoxy-alpha-D-galactopyranose; dTDP-3-dehydro-6-deoxy-alpha-D-galactopyranose; UDP-4-amino-4,6-dideoxy-N-acetyl-beta-L-altrosamine; UDP-2,4-bis(acetamido)-2,4,6-trideoxy-beta-L-altropyranose; 2,4-Bis(acetamido)-2,4,6-trideoxy-beta-L-altropyranose; Pseudaminic acid; CMP-pseudaminic acid; dTDP-3-acetamido-3,6-dideoxy-alpha-D-galactopyranose; UDP-2-acetamido-3-amino-2,3-dideoxy-alpha-D-glucuronate; UDP-2-acetamido-2-deoxy-alpha-D-ribo-hex-3-uluronate; dTDP-4-acetamido-4,6-dideoxy-alpha-D-galactose; GDP-4-dehydro-3,6-dideoxy-alpha-D-mannose; GDP-beta-L-colitose; GDP-4-amino-4,6-dideoxy-alpha-D-mannose; GDP-4-acetamido-4,6-dideoxy-alpha-D-mannose; dTDP-alpha-D-fucofuranose; UDP-2-acetamido-2,6-dideoxy-beta-L-talose; UDP-2-acetamido-2,6-dideoxy-beta-L-lyxo-4-hexulose; UDP-N-acetyl-beta-L-fucosamine; UDP-2-acetamido-2-deoxy-alpha-D-galacturonamide; UDP-2,3-dideoxy-2-acetamido-3-acetamidino-alpha-D-mannuronic acid; UDP-2-acetamido-4-(D-alanylamino)-2,4,6-trideoxy-alpha-D-glucopyranose; UDP-2-acetamido-4-(D-alanylamino)-2,4,6-trideoxy-alpha-D-mannopyranose; 2-Acetamido-4-(D-alanylamino)-2,4,6-trideoxy-D-mannopyranose; 5-N-Acetyl-7-N-(D-alanyl)-legionaminic acid; CMP-5-N-acetyl-7-N-(D-alanyl)-legionaminic acid; UDP-2,4-diacetamido-2,4,6-trideoxy-beta-L-idose; UDP-2,4-diacetamido-2,4,6-trideoxy-beta-L-gulose; 2,4-Diacetamido-2,4,6-trideoxy-beta-L-gulose; 5,7-Diacetamido-3,5,7,9-tetradeoxy-L-glycero-D-galacto-non-2-ulosonic acid; CMP-5,7-diacetamido-3,5,7,9-tetradeoxy-L-glycero-D-galacto-non-2-ulosonic acid; dTDP-3-acetamido-3,6-dideoxy-alpha-D-glucose; UDP-2-acetamido-2,6-dideoxy-beta-L-mannose; UDP-2-acetamido-2,6-dideoxy-beta-L-glucose; UDP-2-acetamido-2,6-dideoxy-alpha-D-galactose; UDP-2-acetamido-2,6-dideoxy-alpha-D-glucose; UDP-2,6-dideoxy-2-acetamidino-beta-L-galactose; UDP-4-amino-4,6-dideoxy-N-acetyl-beta-L-idosamine; GDP-N-formyl-alpha-D-perosamine; UDP-2-acetamido-4-amino-2,4,6-trideoxy-D-galactose; UDP-2-acetamido-2-deoxy-L-altruronic acid

[Modules complete in this genome]
- CMP-KDO biosynthesis, ribulose-5P => CMP-KDO (M00063)
- dTDP-L-Rha biosynthesis, Glc-1P => dTDP-L-Rha (M00793)
- UDP-GalNAcA biosynthesis, UDP-GlcNAc => UDP-GalNAcA (M01036)

[Related pathways]
- Amino sugar and nucleotide sugar metabolism
